MapMan bin: DNA damage response > DNA damage sensing and signalling > DNA damage checkpoint activation
Species: Ceratophyllum demersum
Database: MapMan bin assignment (PLAZA 5.0)
Identifier: 14.1.3
Parent bin: DNA damage response > DNA damage sensing and signalling
Child terms with annotated genes: DNA damage response > DNA damage sensing and signalling > DNA damage checkpoint activation > ATR-ATRIP DNA damage sensor complex (3); DNA damage response > DNA damage sensing and signalling > DNA damage checkpoint activation > 9-1-1 DNA damage sensor complex (4); DNA damage response > DNA damage sensing and signalling > DNA damage checkpoint activation > 9-1-1 complex recruiting factor (RAD17) (1)

DNA damage response > DNA damage sensing and signalling > DNA damage checkpoint activation > ATR-ATRIP DNA damage sensor complex (3):
- CDE02G0505
- CDE02G1222
- CDE09G0008

DNA damage response > DNA damage sensing and signalling > DNA damage checkpoint activation > 9-1-1 DNA damage sensor complex (4):
CDE02G1352, CDE08G0717, CDE11G1201, CDE11G0551

DNA damage response > DNA damage sensing and signalling > DNA damage checkpoint activation > 9-1-1 complex recruiting factor (RAD17) (1):
CDE02G3565
